Organism: Streptomyces resistomycificus. Proteins placed by automatic annotation (unreviewed entries).

Member: aldose 1-epimerase (EC 5.1.3.3). Genes: ADK37_23665 (A0A0L8L5H1), ADK37_23785 (A0A0L8L5N9)
  alpha-D-glucose = beta-D-glucose [RHEA:10264]

Pathway: hexose metabolism (carbohydrate metabolism) in Streptomyces resistomycificus.
